Oxidative phosphorylation in Paramecium tetraurelia

Class: Energy metabolism. Proteins placed by automatic annotation (unreviewed entries).

Member: cytochrome-c oxidase (EC 7.1.1.9). Genes: COI (F1JYV8)
  4 Fe(II)-[cytochrome c] + O2 + 8 H(+)(in) = 4 Fe(III)-[cytochrome c] + 2 H2O + 4 H(+)(out) [RHEA:11436]
